Coenzyme metabolism > tetrahydrofolate metabolism > p-aminobenzoate biosynthesis > aminodeoxychorismate synthase
Coffea canephora, MapMan bin assignment (PLAZA 5.0)

Identifier: 7.5.1.1
Parent bin: Coenzyme metabolism > tetrahydrofolate metabolism > p-aminobenzoate biosynthesis

Genes assigned to this bin (1):
- Cc09_g02020
